Protein glycosylation in Microbacterium endophyticum

Class: Protein modification. Proteins placed by automatic annotation (unreviewed entries).

Other members. Genes: FHX49_000443 (A0A7W4YMA0)
